EMBL GEMs Parageobacillus thermoglucosidasius DSM 2542: Cell Envelope Biosynthesis
Organism: Parageobacillus thermoglucosidasius DSM 2542
90 reactions and 37 genes.
The model file names no subsystems; reactions are grouped by the subsystem or pathway that their identifiers have in BiGG, VMH, KEGG or MetaCyc, so a group may be only a fragment of its pathway.

reaction | equation | compartment | EC | gene rule | PMID
3-oxoacyl-[acyl-carrier-protein] reductase (n-C4:0) | Acetoacetyl-ACP + H+ + Nicotinamide adenine dinucleotide phosphate - reduced <-> (3R)-3-Hydroxyacyl-[acyl-carrier protein] + Nicotinamide adenine dinucleotide phosphate | cytosol | 1.1.1.100 | fabG or ymfI or BCV53_RS08150 | -
3-hydroxyacyl-[acyl-carrier-protein] dehydratase (n-C4:0) | (3R)-3-Hydroxyacyl-[acyl-carrier protein] -> But-2-enoyl-[acyl-carrier protein] + H2O | cytosol | 4.2.1.58 | - | -
Enoyl-[acyl-carrier-protein] reductase (NADH) (n-C4:0) | But-2-enoyl-[acyl-carrier protein] + H+ + Nicotinamide adenine dinucleotide - reduced -> Butyryl-ACP (n-C4:0ACP) + Nicotinamide adenine dinucleotide | cytosol | 2.3.1.- | BCV53_RS08340 | -
3-oxoacyl-[acyl-carrier-protein] synthase (n-C6:0) | Butyryl-ACP (n-C4:0ACP) + H+ + Malonyl-[acyl-carrier protein] -> 3-Oxohexanoyl-[acyl-carrier protein] + Acyl carrier protein + CO2 | cytosol | 2.3.1.86 | BCV53_RS04875 or BCV53_RS04870 | -
3-oxoacyl-[acyl-carrier-protein] reductase (n-C6:0) | 3-Oxohexanoyl-[acyl-carrier protein] + H+ + Nicotinamide adenine dinucleotide phosphate - reduced <-> (R)-3-Hydroxyhexanoyl-[acyl-carrier protein] + Nicotinamide adenine dinucleotide phosphate | cytosol | 2.3.1.86 | fabG or ymfI or BCV53_RS08150 | -
3-hydroxyacyl-[acyl-carrier-protein] dehydratase (n-C6:0) | (R)-3-Hydroxyhexanoyl-[acyl-carrier protein] -> H2O + Trans-Hex-2-enoyl-[acyl-carrier protein] | cytosol | 4.2.1.59 | - | -
Enoyl-[acyl-carrier-protein] reductase (NADH) (n-C6:0) | H+ + Nicotinamide adenine dinucleotide - reduced + Trans-Hex-2-enoyl-[acyl-carrier protein] -> Hexanoyl-ACP (n-C6:0ACP) + Nicotinamide adenine dinucleotide | cytosol | 2.3.1.- | BCV53_RS08340 | -
3-oxoacyl-[acyl-carrier-protein] synthase (n-C8:0) | H+ + Hexanoyl-ACP (n-C6:0ACP) + Malonyl-[acyl-carrier protein] -> 3-Oxooctanoyl-[acyl-carrier protein] + Acyl carrier protein + CO2 | cytosol | 2.3.1.86 | BCV53_RS04875 or BCV53_RS04870 | -
3-oxoacyl-[acyl-carrier-protein] reductase (n-C8:0) | 3-Oxooctanoyl-[acyl-carrier protein] + H+ + Nicotinamide adenine dinucleotide phosphate - reduced <-> (R)-3-Hydroxyoctanoyl-[acyl-carrier protein] + Nicotinamide adenine dinucleotide phosphate | cytosol | 2.3.1.86 | fabG or ymfI or BCV53_RS08150 | -
3-hydroxyacyl-[acyl-carrier-protein] dehydratase (n-C8:0) | (R)-3-Hydroxyoctanoyl-[acyl-carrier protein] -> H2O + Trans-Oct-2-enoyl-[acyl-carrier protein] | cytosol | 4.2.1.59 | - | -
Enoyl-[acyl-carrier-protein] reductase (NADH) (n-C8:0) | H+ + Nicotinamide adenine dinucleotide - reduced + Trans-Oct-2-enoyl-[acyl-carrier protein] -> Nicotinamide adenine dinucleotide + Octanoyl-ACP (n-C8:0ACP) | cytosol | 2.3.1.- | BCV53_RS08340 | -
3-oxoacyl-[acyl-carrier-protein] synthase (n-C10:0) | H+ + Malonyl-[acyl-carrier protein] + Octanoyl-ACP (n-C8:0ACP) -> 3-Oxodecanoyl-[acyl-carrier protein] + Acyl carrier protein + CO2 | cytosol | 2.3.1.86 | BCV53_RS04875 or BCV53_RS04870 | -
3-oxoacyl-[acyl-carrier-protein] reductase (n-C10:0) | 3-Oxodecanoyl-[acyl-carrier protein] + H+ + Nicotinamide adenine dinucleotide phosphate - reduced <-> (R)-3-Hydroxydecanoyl-[acyl-carrier protein] + Nicotinamide adenine dinucleotide phosphate | cytosol | 2.3.1.86 | fabG or ymfI or BCV53_RS08150 | -
3-hydroxyacyl-[acyl-carrier-protein] dehydratase (n-C10:0) | (R)-3-Hydroxydecanoyl-[acyl-carrier protein] -> H2O + Trans-Dec-2-enoyl-[acyl-carrier protein] | cytosol | 4.2.1.59 | - | -
Enoyl-[acyl-carrier-protein] reductase (NADH) (n-C10:0) | H+ + Nicotinamide adenine dinucleotide - reduced + Trans-Dec-2-enoyl-[acyl-carrier protein] -> Decanoyl-ACP (n-C10:0ACP) + Nicotinamide adenine dinucleotide | cytosol | 2.3.1.- | BCV53_RS08340 | -
3-oxoacyl-[acyl-carrier-protein] synthase (n-C12:0) | Decanoyl-ACP (n-C10:0ACP) + H+ + Malonyl-[acyl-carrier protein] -> 3-Oxododecanoyl-[acyl-carrier protein] + Acyl carrier protein + CO2 | cytosol | 2.3.1.86 | BCV53_RS04875 or BCV53_RS04870 | -
3-oxoacyl-[acyl-carrier-protein] reductase (n-C12:0) | 3-Oxododecanoyl-[acyl-carrier protein] + H+ + Nicotinamide adenine dinucleotide phosphate - reduced <-> (R)-3-Hydroxydodecanoyl-[acyl-carrier protein] + Nicotinamide adenine dinucleotide phosphate | cytosol | 2.3.1.86 | fabG or ymfI or BCV53_RS08150 | -
3-hydroxyacyl-[acyl-carrier-protein] dehydratase (n-C12:0) | (R)-3-Hydroxydodecanoyl-[acyl-carrier protein] -> H2O + Trans-Dodec-2-enoyl-[acyl-carrier protein] | cytosol | 4.2.1.59 | - | -
Enoyl-[acyl-carrier-protein] reductase (NADH) (n-C12:0) | H+ + Nicotinamide adenine dinucleotide - reduced + Trans-Dodec-2-enoyl-[acyl-carrier protein] -> Dodecanoyl-ACP (n-C12:0ACP) + Nicotinamide adenine dinucleotide | cytosol | 2.3.1.- | BCV53_RS08340 | -
3-oxoacyl-[acyl-carrier-protein] synthase (n-C14:0) | Dodecanoyl-ACP (n-C12:0ACP) + H+ + Malonyl-[acyl-carrier protein] -> 3-Oxotetradecanoyl-[acyl-carrier protein] + Acyl carrier protein + CO2 | cytosol | 2.3.1.86 | BCV53_RS04875 or BCV53_RS04870 | -
3-oxoacyl-[acyl-carrier-protein] reductase (n-C14:0) | 3-Oxotetradecanoyl-[acyl-carrier protein] + H+ + Nicotinamide adenine dinucleotide phosphate - reduced <-> (R)-3-Hydroxytetradecanoyl-[acyl-carrier protein] + Nicotinamide adenine dinucleotide phosphate | cytosol | 2.3.1.86 | fabG or ymfI or BCV53_RS08150 | -
3-hydroxyacyl-[acyl-carrier-protein] dehydratase (n-C14:0) | (R)-3-Hydroxytetradecanoyl-[acyl-carrier protein] -> H2O + Trans-Tetradec-2-enoyl-[acyl-carrier protein] | cytosol | 4.2.1.59 | - | -
Enoyl-[acyl-carrier-protein] reductase (NADH) (n-C14:0) | H+ + Nicotinamide adenine dinucleotide - reduced + Trans-Tetradec-2-enoyl-[acyl-carrier protein] -> Myristoyl-ACP (n-C14:0ACP) + Nicotinamide adenine dinucleotide | cytosol | 2.3.1.- | BCV53_RS08340 | -
3-oxoacyl-[acyl-carrier-protein] synthase (n-C16:0) | H+ + Malonyl-[acyl-carrier protein] + Myristoyl-ACP (n-C14:0ACP) -> 3-Oxohexadecanoyl-[acyl-carrier protein] + Acyl carrier protein + CO2 | cytosol | 2.3.1.86 | BCV53_RS04875 or BCV53_RS04870 | -
3-oxoacyl-[acyl-carrier-protein] reductase (n-C16:0) | 3-Oxohexadecanoyl-[acyl-carrier protein] + H+ + Nicotinamide adenine dinucleotide phosphate - reduced <-> R-3-hydroxypalmitoyl-[acyl-carrier protein] + Nicotinamide adenine dinucleotide phosphate | cytosol | 2.3.1.86 | fabG or ymfI or BCV53_RS08150 | -
3-hydroxyacyl-[acyl-carrier-protein] dehydratase (n-C16:0) | R-3-hydroxypalmitoyl-[acyl-carrier protein] -> H2O + Trans-Hexadec-2-enoyl-[acyl-carrier protein] | cytosol | 4.2.1.59 | - | -
Enoyl-[acyl-carrier-protein] reductase (NADH) (n-C16:0) | H+ + Nicotinamide adenine dinucleotide - reduced + Trans-Hexadec-2-enoyl-[acyl-carrier protein] -> Nicotinamide adenine dinucleotide + Palmitoyl-ACP (n-C16:0ACP) | cytosol | 1.3.1.9 | BCV53_RS08340 | -
3-oxoacyl-[acyl-carrier-protein] synthase (n-C18:0) | H+ + Malonyl-[acyl-carrier protein] + Palmitoyl-ACP (n-C16:0ACP) -> 3-Oxooctadecanoyl-[acyl-carrier protein] + Acyl carrier protein + CO2 | cytosol | 2.3.1.41 | BCV53_RS04875 or BCV53_RS04870 | -
3-oxoacyl-[acyl-carrier-protein] reductase (n-C18:0) | 3-Oxooctadecanoyl-[acyl-carrier protein] + H+ + Nicotinamide adenine dinucleotide phosphate - reduced <-> (R)-3-Hydroxyoctadecanoyl-[acyl-carrier protein] + Nicotinamide adenine dinucleotide phosphate | cytosol | 1.1.1.100 | fabG or ymfI or BCV53_RS08150 | -
3-hydroxyacyl-[acyl-carrier-protein] dehydratase (n-C18:0) | (R)-3-Hydroxyoctadecanoyl-[acyl-carrier protein] -> H2O + Trans-octadec-2-enoyl-[acyl-carrier protein] | cytosol | 4.2.1.61 | - | -
Enoyl-[acyl-carrier-protein] reductase (NADH) (n-C18:0) | H+ + Nicotinamide adenine dinucleotide - reduced + Trans-octadec-2-enoyl-[acyl-carrier protein] -> Nicotinamide adenine dinucleotide + Octadecanoyl-ACP (n-C18:0ACP) | cytosol | 1.3.1.9 | BCV53_RS08340 | -
Trans-2-decenoyl-ACP isomerase | Trans-Dec-2-enoyl-[acyl-carrier protein] <-> Cis-dec-3-enoyl-[acyl-carrier protein] (n-C10:1) | cytosol | - | - | -
3-oxoacyl-[acyl-carrier-protein] synthase (n-C12:1) | Cis-dec-3-enoyl-[acyl-carrier protein] (n-C10:1) + H+ + Malonyl-[acyl-carrier protein] -> 3-oxo-cis-dodec-5-enoyl-[acyl-carrier protein] + Acyl carrier protein + CO2 | cytosol | 2.3.1.41 | BCV53_RS04875 or BCV53_RS04870 | -
3-oxoacyl-[acyl-carrier-protein] reductase (n-C12:1) | 3-oxo-cis-dodec-5-enoyl-[acyl-carrier protein] + H+ + Nicotinamide adenine dinucleotide phosphate - reduced -> (R)-3-hydroxy-cis-dodec-5-enoyl-[acyl-carrier protein] + Nicotinamide adenine dinucleotide phosphate | cytosol | 1.1.1.100 | fabG or ymfI or BCV53_RS08150 | -
3-hydroxyacyl-[acyl-carrier-protein] dehydratase (n-C12:1) | (R)-3-hydroxy-cis-dodec-5-enoyl-[acyl-carrier protein] -> H2O + Trans-3-cis-5-dodecenoyl-[acyl-carrier protein] | cytosol | 4.2.1.61 | - | -
Enoyl-[acyl-carrier-protein] reductase (NADH) (n-C12:1) | H+ + Nicotinamide adenine dinucleotide - reduced + Trans-3-cis-5-dodecenoyl-[acyl-carrier protein] -> Cis-dodec-5-enoyl-[acyl-carrier protein] (n-C12:1) + Nicotinamide adenine dinucleotide | cytosol | 1.3.1.9 | BCV53_RS08340 | -
3-oxoacyl-[acyl-carrier-protein] synthase (n-C14:1) | Cis-dodec-5-enoyl-[acyl-carrier protein] (n-C12:1) + H+ + Malonyl-[acyl-carrier protein] -> 3-oxo-cis-myristol-7-eoyl-[acyl-carrier protein] + Acyl carrier protein + CO2 | cytosol | 2.3.1.41 | BCV53_RS04875 or BCV53_RS04870 | -
3-oxoacyl-[acyl-carrier-protein] reductase (n-C14:1) | 3-oxo-cis-myristol-7-eoyl-[acyl-carrier protein] + H+ + Nicotinamide adenine dinucleotide phosphate - reduced -> (R)-3-hydroxy-cis-myristol-7-eoyl-[acyl-carrier protein] + Nicotinamide adenine dinucleotide phosphate | cytosol | 1.1.1.100 | fabG or ymfI or BCV53_RS08150 | -
3-hydroxyacyl-[acyl-carrier-protein] dehydratase (n-C14:1) | (R)-3-hydroxy-cis-myristol-7-eoyl-[acyl-carrier protein] -> H2O + Trans-3-cis-7-myristoleoyl-[acyl-carrier protein] | cytosol | 4.2.1.61 | - | -
Enoyl-[acyl-carrier-protein] reductase (NADH) (n-C14:1) | H+ + Nicotinamide adenine dinucleotide - reduced + Trans-3-cis-7-myristoleoyl-[acyl-carrier protein] -> Nicotinamide adenine dinucleotide + Cis-tetradec-7-enoyl-[acyl-carrier protein] (n-C14:1) | cytosol | 1.3.1.9 | BCV53_RS08340 | -
3-oxoacyl-[acyl-carrier-protein] synthase (n-C16:1) | H+ + Malonyl-[acyl-carrier protein] + Cis-tetradec-7-enoyl-[acyl-carrier protein] (n-C14:1) -> 3-oxo-cis-palm-9-eoyl-[acyl-carrier protein] + Acyl carrier protein + CO2 | cytosol | 2.3.1.41 | BCV53_RS04875 or BCV53_RS04870 | -
3-oxoacyl-[acyl-carrier-protein] reductase (n-C16:1) | 3-oxo-cis-palm-9-eoyl-[acyl-carrier protein] + H+ + Nicotinamide adenine dinucleotide phosphate - reduced -> (R)-3-hydroxy-cis-palm-9-eoyl-[acyl-carrier protein] + Nicotinamide adenine dinucleotide phosphate | cytosol | 1.1.1.100 | fabG or ymfI or BCV53_RS08150 | -
3-hydroxyacyl-[acyl-carrier-protein] dehydratase (n-C16:1) | (R)-3-hydroxy-cis-palm-9-eoyl-[acyl-carrier protein] -> H2O + Trans-3-cis-9-palmitoleoyl-[acyl-carrier protein] | cytosol | 4.2.1.61 | - | -
Enoyl-[acyl-carrier-protein] reductase (NADH) (n-C16:1) | H+ + Nicotinamide adenine dinucleotide - reduced + Trans-3-cis-9-palmitoleoyl-[acyl-carrier protein] -> Cis-hexadec-9-enoyl-[acyl-carrier protein] (n-C16:1) + Nicotinamide adenine dinucleotide | cytosol | 1.3.1.9 | BCV53_RS08340 | -
3-oxoacyl-[acyl-carrier-protein] synthase (n-C18:1) | H+ + Cis-hexadec-9-enoyl-[acyl-carrier protein] (n-C16:1) + Malonyl-[acyl-carrier protein] -> 3-oxo-cis-vacc-11-enoyl-[acyl-carrier protein] + Acyl carrier protein + CO2 | cytosol | 2.3.1.179 | BCV53_RS04875 or BCV53_RS04870 | -
3-oxoacyl-[acyl-carrier-protein] reductase (n-C18:1) | 3-oxo-cis-vacc-11-enoyl-[acyl-carrier protein] + H+ + Nicotinamide adenine dinucleotide phosphate - reduced -> (R)-3-hydroxy-cis-vacc-11-enoyl-[acyl-carrier protein] + Nicotinamide adenine dinucleotide phosphate | cytosol | 1.1.1.100 | fabG or ymfI or BCV53_RS08150 | -
3-hydroxyacyl-[acyl-carrier-protein] dehydratase (n-C18:1) | (R)-3-hydroxy-cis-vacc-11-enoyl-[acyl-carrier protein] -> H2O + Trans-3-cis-11-vacceoyl-[acyl-carrier protein] | cytosol | 4.2.1.61 | - | -
Enoyl-[acyl-carrier-protein] reductase (NADH) (n-C18:1) | H+ + Nicotinamide adenine dinucleotide - reduced + Trans-3-cis-11-vacceoyl-[acyl-carrier protein] -> Nicotinamide adenine dinucleotide + Cis-octadec-11-enoyl-[acyl-carrier protein] (n-C18:1) | cytosol | 1.3.1.9 | BCV53_RS08340 | -
D-alanine-D-alanine ligase (reversible) | 2 D-Alanine + ATP <-> ADP + D-Alanyl-D-alanine + H+ + Phosphate | cytosol | 6.3.2.4 | BCV53_RS04380 or BCV53_RS08625 | -
UDP-N-acetylmuramoyl-L-alanyl-D-glutamyl-meso-2,6-diaminopimeloyl-D-alanyl-D-alanine synthetase | D-Alanyl-D-alanine + ATP + UDP-N-acetylmuramoyl-L-alanyl-D-gamma-glutamyl-meso-2,6-diaminopimelate -> ADP + H+ + Phosphate + UDP-N-acetylmuramoyl-L-alanyl-D-glutamyl-meso-2,6-diaminopimeloyl-D-alanyl-D-alanine | cytosol | 6.3.2.10 | BCV53_RS04385 | -
Phospho-N-acetylmuramoyl-pentapeptide-transferase (meso-2,6-diaminopimelate) | Undecaprenyl phosphate + UDP-N-acetylmuramoyl-L-alanyl-D-glutamyl-meso-2,6-diaminopimeloyl-D-alanyl-D-alanine -> Undecaprenyl-diphospho-N-acetylmuramoyl-L-alanyl-D-glutamyl-meso-2,6-diaminopimeloyl-D-alanyl-D-alanine + UMP | cytosol | 2.7.8.13 | mraY | -
UDP-N-acetylglucosamine-N-acetylmuramyl-(pentapeptide)pyrophosphoryl-undecaprenol N-acetylglucosamine transferase | UDP-N-acetyl-D-glucosamine + Undecaprenyl-diphospho-N-acetylmuramoyl-L-alanyl-D-glutamyl-meso-2,6-diaminopimeloyl-D-alanyl-D-alanine -> H+ + Undecaprenyl-diphospho-N-acetylmuramoyl-(N-acetylglucosamine)-L-ala-D-glu-meso-2,6-diaminopimeloyl-D-ala-D-ala + UDP | cytosol | 2.4.1.227 | BCV53_RS04375 or WP_080695380.1 | -
PBP substrate translocator | Undecaprenyl-diphospho-N-acetylmuramoyl-(N-acetylglucosamine)-L-ala-D-glu-meso-2,6-diaminopimeloyl-D-ala-D-ala [cytosol] <-> Undecaprenyl-diphospho-N-acetylmuramoyl-(N-acetylglucosamine)-L-ala-D-glu-meso-2,6-diaminopimeloyl-D-ala-D-ala [extracellular space] | several | - | BCV53_RS08630 | -
Murein polymerizing transglycosylase 2 (three linked units) | Two linked disacharide pentapeptide murein units (uncrosslinked, middle of chain) + Undecaprenyl-diphospho-N-acetylmuramoyl-(N-acetylglucosamine)-L-ala-D-glu-meso-2,6-diaminopimeloyl-D-ala-D-ala -> H+ + Three linked disacharide pentapeptide murein units (uncrosslinked, middle of chain) + Undecaprenyl diphosphate | extracellular space | - | BCV53_RS15425 | -
Murein crosslinking transpeptidase 1A:(A2pm->D-ala) (periplasm) | Three linked disacharide pentapeptide murein units (uncrosslinked, middle of chain) -> 2 D-Alanine + Three disacharide linked murein units (pentapeptide crosslinked tetrapeptide (A2pm->D-ala) tetrapeptide corsslinked tetrapeptide (A2pm->D-ala)) (middle of chain) | extracellular space | - | BCV53_RS15425 | -
Murein D,D-carboxypeptidase (murein5px4px4p) (periplasm) | H2O + Three disacharide linked murein units (pentapeptide crosslinked tetrapeptide (A2pm->D-ala) tetrapeptide corsslinked tetrapeptide (A2pm->D-ala)) (middle of chain) -> D-Alanine + Three disacharide linked murein units (tetrapeptide crosslinked tetrapeptide (A2pm->D-ala) & tetrapeptide corsslinked tetrapeptide (A2pm->D-ala)) (middle of chain) | extracellular space | 3.4.16.4 | BCV53_RS16150 | -
Undecaprenyl-diphosphatase (periplasm) | H2O + Undecaprenyl diphosphate -> H+ + Phosphate + Undecaprenyl phosphate | extracellular space | - | BCV53_RS17185 | -
Murein polymerizing transglycosylase | 2 Undecaprenyl-diphospho-N-acetylmuramoyl-(N-acetylglucosamine)-L-ala-D-glu-meso-2,6-diaminopimeloyl-D-ala-D-ala -> 2 H+ + Two linked disacharide pentapeptide murein units (uncrosslinked, middle of chain) + 2 Undecaprenyl diphosphate | extracellular space | - | BCV53_RS15425 | -
Murein crosslinking transpeptidase 1A:(A2pm->D-ala) (periplasm) | Two linked disacharide pentapeptide murein units (uncrosslinked, middle of chain) -> D-Alanine + Two disacharide linked murein units, pentapeptide crosslinked tetrapeptide (A2pm->D-ala) (middle of chain) | extracellular space | - | BCV53_RS15425 | -
Murein D,D-carboxypeptidase (murein5px4p) (periplasm) | H2O + Two disacharide linked murein units, pentapeptide crosslinked tetrapeptide (A2pm->D-ala) (middle of chain) -> D-Alanine + Two disacharide linked murein units, tetrapeptide corsslinked tetrapeptide (A2pm->D-ala) (middle of chain) | extracellular space | 3.4.16.4 | BCV53_RS16150 | -
Murein crosslinking transpeptidase 1B:(A2pm->A2pm) (periplasm) | Two linked disacharide pentapeptide murein units (uncrosslinked, middle of chain) -> D-Alanyl-D-alanine + Two disacharide linked murein units, pentapeptide corsslinked tripeptide (A2pm->A2pm) (middle of chain) | extracellular space | - | BCV53_RS15425 | -
Murein D,D-carboxypeptidase (murein5p5p) (periplasm) | H2O + Two linked disacharide pentapeptide murein units (uncrosslinked, middle of chain) -> D-Alanine + Two linked disacharide pentapeptide and tetrapeptide murein units (uncrosslinked, middle of chain) | extracellular space | 3.4.16.4 | BCV53_RS16150 | -
Murein D,D-carboxypeptidase (murein5p4p) (periplasm) | H2O + Two linked disacharide pentapeptide and tetrapeptide murein units (uncrosslinked, middle of chain) -> D-Alanine + Two linked disacharide tetrapeptide murein units (uncrosslinked, middle of chain) | extracellular space | 3.4.16.4 | BCV53_RS16150 | -
Ethanolamine ammonia-lyase | Ethanolamine -> Acetaldehyde + Ammonium | cytosol | 4.3.1.7 | eutC and BCV53_RS14345 | -
Fatty-acid-CoA ligase (decanoate transport via vectoral Co-A coupling) | ATP [cytosol] + Coenzyme A [cytosol] + Decanoate (n-C10:0) [periplasm] + H+ [periplasm] -> AMP [cytosol] + Decanoyl-CoA (n-C10:0CoA) [cytosol] + H+ [cytosol] + Diphosphate [cytosol] | several | - | BCV53_RS09680 or BCV53_RS18295 or BCV53_RS09695 or BCV53_RS10335 or BCV53_RS13900 | -
Fatty-acid-CoA ligase (dodecanoate transport via vectoral Co-A coupling) | ATP [cytosol] + Coenzyme A [cytosol] + Dodecanoate (n-C12:0) [periplasm] + H+ [periplasm] -> AMP [cytosol] + Dodecanoyl-CoA (n-C12:0CoA) [cytosol] + H+ [cytosol] + Diphosphate [cytosol] | several | - | BCV53_RS09680 or BCV53_RS18295 or BCV53_RS09695 or BCV53_RS10335 or BCV53_RS13900 | -
Fatty-acid-CoA ligase (tetradecanoate transport via vectoral Co-A coupling) | ATP [cytosol] + Coenzyme A [cytosol] + H+ [periplasm] + Tetradecanoate (n-C14:0) [periplasm] -> AMP [cytosol] + H+ [cytosol] + Diphosphate [cytosol] + Tetradecanoyl-CoA (n-C14:0CoA) [cytosol] | several | - | BCV53_RS09680 or BCV53_RS18295 or BCV53_RS09695 or BCV53_RS10335 or BCV53_RS13900 | -
Fatty-acid-CoA ligase (tetradecenoate transport via vectoral Co-A coupling) | ATP [cytosol] + Coenzyme A [cytosol] + H+ [periplasm] + Tetradecenoate (n-C14:1) [periplasm] -> AMP [cytosol] + H+ [cytosol] + Diphosphate [cytosol] + Tetradecenoyl-CoA (n-C14:1CoA) [cytosol] | several | - | BCV53_RS09680 or BCV53_RS09695 or BCV53_RS10335 or BCV53_RS13900 | -
Fatty-acid-CoA ligase (hexadecanoate transport via vectoral Co-A coupling) | ATP [cytosol] + Coenzyme A [cytosol] + H+ [periplasm] + Hexadecanoate (n-C16:0) [periplasm] -> AMP [cytosol] + H+ [cytosol] + Palmitoyl-CoA (n-C16:0CoA) [cytosol] + Diphosphate [cytosol] | several | - | BCV53_RS09680 or BCV53_RS18295 or BCV53_RS09695 or BCV53_RS10335 or BCV53_RS13900 | -
Fatty-acid-CoA ligase (hexadecenoate transport via vectoral Co-A coupling) | ATP [cytosol] + Coenzyme A [cytosol] + H+ [periplasm] + Hexadecenoate (n-C16:1) [periplasm] -> AMP [cytosol] + H+ [cytosol] + Hexadecenoyl-CoA (n-C16:1CoA) [cytosol] + Diphosphate [cytosol] | several | - | BCV53_RS09680 or BCV53_RS09695 or BCV53_RS10335 or BCV53_RS13900 | -
Fatty-acid-CoA ligase (octadecanoate transport via vectoral Co-A coupling) | ATP [cytosol] + Coenzyme A [cytosol] + H+ [periplasm] + Octadecanoate (n-C18:0) [periplasm] -> AMP [cytosol] + H+ [cytosol] + Diphosphate [cytosol] + Stearoyl-CoA (n-C18:0CoA) [cytosol] | several | - | BCV53_RS09680 or BCV53_RS09695 or BCV53_RS10335 or BCV53_RS13900 | -
Fatty-acid-CoA ligase (octadecenoate transport via vectoral Co-A coupling) | ATP [cytosol] + Coenzyme A [cytosol] + H+ [periplasm] + Octadecenoate (n-C18:1) [periplasm] -> AMP [cytosol] + H+ [cytosol] + Octadecenoyl-CoA (n-C18:1CoA) [cytosol] + Diphosphate [cytosol] | several | - | BCV53_RS09680 or BCV53_RS09695 or BCV53_RS10335 or BCV53_RS13900 | -
Fatty-acid-CoA ligase (hexanoate transport via vectoral Co-A coupling) | ATP [cytosol] + Coenzyme A [cytosol] + H+ [periplasm] + Hexanoate (n-C6:0) [periplasm] -> AMP [cytosol] + H+ [cytosol] + Hexanoyl-CoA (n-C6:0CoA) [cytosol] + Diphosphate [cytosol] | several | - | BCV53_RS09680 or BCV53_RS18295 or BCV53_RS09695 or BCV53_RS10335 or BCV53_RS13900 | -
Fatty-acid-CoA ligase (octanoate transport via vectoral Co-A coupling) | ATP [cytosol] + Coenzyme A [cytosol] + H+ [periplasm] + Octanoate (n-C8:0) [periplasm] -> AMP [cytosol] + H+ [cytosol] + Octanoyl-CoA (n-C8:0CoA) [cytosol] + Diphosphate [cytosol] | several | - | BCV53_RS09680 or BCV53_RS18295 or BCV53_RS09695 or BCV53_RS10335 or BCV53_RS13900 | -
Glucosamine-1-phosphate N-acetyltransferase | Acetyl-CoA + D-Glucosamine 1-phosphate -> N-Acetyl-D-glucosamine 1-phosphate + Coenzyme A + H+ | cytosol | 2.3.1.157 | glmU | -
UDP-N-acetylglucosamine diphosphorylase | N-Acetyl-D-glucosamine 1-phosphate + H+ + UTP -> Diphosphate + UDP-N-acetyl-D-glucosamine | cytosol | 2.7.7.23 | glmU | -
UDP-N-acetylglucosamine 1-carboxyvinyltransferase | Phosphoenolpyruvate + UDP-N-acetyl-D-glucosamine -> Phosphate + UDP-N-acetyl-3-O-(1-carboxyvinyl)-D-glucosamine | cytosol | 2.5.1.7 | murA or murA | -
UDP-N-acetylenolpyruvoylglucosamine reductase | H+ + Nicotinamide adenine dinucleotide phosphate - reduced + UDP-N-acetyl-3-O-(1-carboxyvinyl)-D-glucosamine -> Nicotinamide adenine dinucleotide phosphate + UDP-N-acetylmuramate | cytosol | 1.3.1.98 | murB or murB | -
UDP-N-acetylmuramoyl-L-alanine synthetase | L-Alanine + ATP + UDP-N-acetylmuramate -> ADP + H+ + Phosphate + UDP-N-acetylmuramoyl-L-alanine | cytosol | 6.3.2.8 | murC | -
UDP-N-acetylmuramoyl-L-alanyl-D-glutamate synthetase | ATP + D-Glutamate + UDP-N-acetylmuramoyl-L-alanine -> ADP + H+ + Phosphate + UDP-N-acetylmuramoyl-L-alanyl-D-glutamate | cytosol | 6.3.2.9 | murD | -
UDP-N-acetylmuramoyl-L-alanyl-D-glutamyl-meso-2,6-diaminopimelate synthetase | Meso-2,6-Diaminoheptanedioate + ATP + UDP-N-acetylmuramoyl-L-alanyl-D-glutamate -> ADP + H+ + Phosphate + UDP-N-acetylmuramoyl-L-alanyl-D-gamma-glutamyl-meso-2,6-diaminopimelate | cytosol | 6.3.2.13 | BCV53_RS08595 | -
UTP-glucose-1-phosphate uridylyltransferase (irreversible) | D-Glucose 1-phosphate + H+ + UTP -> Diphosphate + UDPglucose | cytosol | 2.7.7.9 | galU | -
UDPglucose 6-dehydrogenase | H2O + 2 Nicotinamide adenine dinucleotide + UDPglucose -> 3 H+ + 2 Nicotinamide adenine dinucleotide - reduced + UDP-D-glucuronate | cytosol | 1.1.1.22 | BCV53_RS12470 or BCV53_RS04210 | -
GDP-mannose mannosyl hydrolase | GDP-D-mannose + H2O -> GDP + H+ + D-Mannose | cytosol | - | - | -
Glutamine-fructose-6-phosphate transaminase | D-Fructose 6-phosphate + L-Glutamine -> D-Glucosamine 6-phosphate + L-Glutamate | cytosol | 2.6.1.16 | glmS | -
Phosphoglucosamine mutase | D-Glucosamine 1-phosphate <-> D-Glucosamine 6-phosphate | cytosol | 5.4.2.10 | glmM | -
Glutamate racemase | D-Glutamate <-> L-Glutamate | cytosol | 5.1.1.3 | racE | -
Murein D,D-carboxypeptidase (murein5p3p) (periplasm) | H2O + Two linked disacharide pentapeptide and tripeptide murein units (uncrosslinked, middle of chain) -> D-Alanine + Two linked disacharide tetrapeptide and tripeptide murein units (uncrosslinked, middle of chain) | extracellular space | 3.4.16.4 | BCV53_RS16150 | -
Myo-inositol 1-phosphatase | H2O + 1D-myo-Inositol 1-phosphate -> Myo-Inositol + Phosphate | cytosol | 3.1.3.25 | BCV53_RS08355 | -
Undecaprenyl-diphosphatase | H2O + Undecaprenyl diphosphate -> H+ + Phosphate + Undecaprenyl phosphate | cytosol | - | BCV53_RS17185 or BCV53_RS04220 | -